L-phenylalanine biosynthesis in Mesobacillus campisalis

Class: Amino-acid biosynthesis. Proteins placed by automatic annotation (unreviewed entries).

Sub-pathway: phenylpyruvate from prephenate
Step 1 of 1: prephenate dehydratase (EC 4.2.1.51). Genes: pheA (WQ57_24325, A0A0M2SKB1)
  prephenate + H(+) = 3-phenylpyruvate + CO2 + H2O [RHEA:21648]
